Pathway: Pyruvate metabolism - Methylocella tundrae
KEGG pathway mtun00620
Organism: Methylocella tundrae (Prokaryotes > Bacteria > Alphaproteobacteria > Methylocella)
Genes are placed on KEGG's reference pathway by orthology. The organism may not use every step.
Class: Metabolism > Carbohydrate metabolism

Pyruvate oxidation, pyruvate => acetyl-CoA (module M00307, complete in this genome):
1. Pyruvate + Thiamin diphosphate => 2-(alpha-Hydroxyethyl)thiamine diphosphate. Pyruvate + Thiamin diphosphate <=> 2-(alpha-Hydroxyethyl)thiamine diphosphate + CO2 (R00014, EC 1.2.4.1). Catalysed by pyruvate dehydrogenase E1 component subunit alpha: pdhA (MTUNDRAET4_1109), pdhA (MTUNDRAET4_4241); pyruvate dehydrogenase E1 component subunit beta: pdhB (MTUNDRAET4_1110); pyruvate dehydrogenase E1 component: MTUNDRAET4_0133.1.
2. 2-(alpha-Hydroxyethyl)thiamine diphosphate + Enzyme N6-(lipoyl)lysine <=> [Dihydrolipoyllysine-residue acetyltransferase] S-acetyldihydrolipoyllysine + Thiamin diphosphate (R03270, EC 1.2.4.1). Catalysed by pyruvate dehydrogenase E1 component subunit alpha: pdhA; pyruvate dehydrogenase E1 component subunit beta: pdhB; pyruvate dehydrogenase E1 component: MTUNDRAET4_0133.1.
3. [Dihydrolipoyllysine-residue acetyltransferase] S-acetyldihydrolipoyllysine <=> Acetyl-CoA + Enzyme N6-(dihydrolipoyl)lysine. Acetyl-CoA + Enzyme N6-(dihydrolipoyl)lysine <=> CoA + [Dihydrolipoyllysine-residue acetyltransferase] S-acetyldihydrolipoyllysine (R02569, EC 2.3.1.12). Catalysed by pyruvate dehydrogenase E2 component (dihydrolipoyllysine-residue acetyltransferase): pdhC (MTUNDRAET4_1111), acoC (MTUNDRAET4_1884), MTUNDRAET4_4243.
Alternative to steps 1-3: Pyruvate => Acetyl-CoA. Pyruvate + CoA + NAD+ <=> Acetyl-CoA + CO2 + NADH + H+ (R00209, EC 1.2.1.104). Catalysed by pyruvate dehydrogenase E1 component subunit alpha: pdhA; pyruvate dehydrogenase E1 component subunit beta: pdhB; pyruvate dehydrogenase E1 component: MTUNDRAET4_0133.1; dihydrolipoyl dehydrogenase: lpdA (MTUNDRAET4_1112), lpd (MTUNDRAET4_2957); pyruvate dehydrogenase E2 component (dihydrolipoyllysine-residue acetyltransferase): pdhC, acoC, MTUNDRAET4_4243. Alternatively: 2 Reduced ferredoxin + Acetyl-CoA + CO2 + 2 H+ <=> 2 Oxidized ferredoxin + Pyruvate + CoA (R01196, EC 1.2.7.1). Catalysed by pyruvate-ferredoxin/flavodoxin oxidoreductase: ydbK (MTUNDRAET4_4087). Alternatively: Pyruvate + CoA + Oxidized flavodoxin <=> Acetyl-CoA + CO2 + Reduced flavodoxin (R10866, EC 1.2.8.1). Catalysed by pyruvate-ferredoxin/flavodoxin oxidoreductase: ydbK.
4. Enzyme N6-(dihydrolipoyl)lysine <=> Enzyme N6-(lipoyl)lysine. Enzyme N6-(dihydrolipoyl)lysine + NAD+ <=> Enzyme N6-(lipoyl)lysine + NADH + H+ (R07618, EC 1.8.1.4). Catalysed by dihydrolipoyl dehydrogenase: lpdA, lpd.

Phosphate acetyltransferase-acetate kinase pathway, acetyl-CoA => acetate (module M00579, complete in this genome):
1. Acetyl-CoA <=> Acetyl phosphate. Acetyl-CoA + Orthophosphate <=> CoA + Acetyl phosphate (R00230, EC 2.3.1.8). Catalysed by phosphate acetyltransferase: MTUNDRAET4_3195.
2. Acetyl phosphate <=> Acetate. ATP + Acetate <=> ADP + Acetyl phosphate (R00315, EC 2.7.2.1). Catalysed by acetate kinase: ackA (MTUNDRAET4_2344).

CAM (Crassulacean acid metabolism), dark (module M00168, complete in this genome):
1. Phosphoenolpyruvate + CO2 => Oxaloacetate. Orthophosphate + Oxaloacetate <=> H2O + Phosphoenolpyruvate + CO2 (R00345, EC 4.1.1.31). Catalysed by phosphoenolpyruvate carboxylase: ppc (MTUNDRAET4_3197), ppc (MTUNDRAET4_3403).
2. Oxaloacetate <=> (S)-Malate. (S)-Malate + NAD+ <=> Oxaloacetate + NADH + H+ (R00342, EC 1.1.1.37). Catalysed by malate dehydrogenase: mdh (MTUNDRAET4_2952).

CAM (Crassulacean acid metabolism), light (module M00169, complete in this genome):
1. (S)-Malate <=> Pyruvate + CO2. (S)-Malate + NADP+ <=> Pyruvate + CO2 + NADPH + H+ (R00216, EC 1.1.1.40). Catalysed by malate dehydrogenase (oxaloacetate-decarboxylating)(NADP+): maeB (MTUNDRAET4_0091).
2. Pyruvate <=> Phosphoenolpyruvate. ATP + Pyruvate + Orthophosphate <=> AMP + Phosphoenolpyruvate + Diphosphate (R00206, EC 2.7.9.1). Catalysed by pyruvate, orthophosphate dikinase: MTUNDRAET4_0204.1, ppdK (MTUNDRAET4_1160), ppdK (MTUNDRAET4_3172).

Further reactions:
Pyruvate <=> Phosphoenolpyruvate. ATP + Pyruvate + H2O <=> AMP + Phosphoenolpyruvate + Orthophosphate (R00199, EC 2.7.9.2). Catalysed by pyruvate, water dikinase: MTUNDRAET4_3096, ppsA (MTUNDRAET4_4253).
Phosphoenolpyruvate => Pyruvate. ATP + Pyruvate <=> ADP + Phosphoenolpyruvate (R00200, EC 2.7.1.40). Catalysed by pyruvate kinase: pyk (MTUNDRAET4_2247).
Acetyl phosphate => Acetate. Acetyl phosphate + H2O <=> Acetate + Orthophosphate (R00317, EC 3.6.1.7). Catalysed by acylphosphatase: MTUNDRAET4_0093.
Acetate <=> Acetyl adenylate. ATP + Acetate <=> Diphosphate + Acetyl adenylate (R00316, EC 6.2.1.1). Catalysed by acetyl-CoA synthetase: acs (MTUNDRAET4_0569), acsA (MTUNDRAET4_4240).
Acetyl adenylate <=> Acetyl-CoA. Acetyl adenylate + CoA <=> AMP + Acetyl-CoA (R00236, EC 6.2.1.1). Catalysed by acetyl-CoA synthetase: acs, acsA.
Acetyl-CoA => Acetoacetyl-CoA. 2 Acetyl-CoA <=> CoA + Acetoacetyl-CoA (R00238, EC 2.3.1.9). Catalysed by acetyl-CoA C-acetyltransferase: thlA (MTUNDRAET4_0067.1), atoB (MTUNDRAET4_3824).
Acetyl-CoA => (R)-2-Hydroxybutane-1,2,4-tricarboxylate. Acetyl-CoA + H2O + 2-Oxoglutarate <=> (R)-2-Hydroxybutane-1,2,4-tricarboxylate + CoA (R00271, EC 2.3.3.14). Catalysed by homocitrate synthase NifV: nifV (MTUNDRAET4_2336).
Acetyl-CoA => (S)-Malate. (S)-Malate + CoA <=> Acetyl-CoA + H2O + Glyoxylate (R00472, EC 2.3.3.9). Catalysed by malate synthase: glcB (MTUNDRAET4_4028).
(S)-Malate <=> Pyruvate. (S)-Malate + NAD+ <=> Pyruvate + CO2 + NADH + H+ (R00214, EC 1.1.1.38). Catalysed by malate dehydrogenase (oxaloacetate-decarboxylating): sfcA (MTUNDRAET4_0164.1).
Pyruvate => Oxaloacetate. ATP + Pyruvate + HCO3- <=> ADP + Orthophosphate + Oxaloacetate (R00344, EC 6.4.1.1). Catalysed by pyruvate carboxylase: pyc (MTUNDRAET4_3987).
Pyruvate => Acetate. Pyruvate + Ubiquinone + H2O <=> Acetate + Ubiquinol + CO2 (R03145, EC 1.2.5.1). Catalysed by pyruvate dehydrogenase (quinone): poxB (MTUNDRAET4_0165.1).
Acetate <=> Acetyl-CoA. Succinyl-CoA + Acetate <=> Acetyl-CoA + Succinate (R10343, EC 2.8.3.18). Catalysed by succinyl-CoA:acetate CoA-transferase: MTUNDRAET4_3175.
Acetyl-CoA => Malonyl-CoA. ATP + Acetyl-CoA + HCO3- <=> ADP + Orthophosphate + Malonyl-CoA (R00742, EC 6.4.1.2). Catalysed by acetyl-CoA carboxylase, biotin carboxylase subunit: accC (MTUNDRAET4_4211); acetyl-CoA carboxylase carboxyl transferase subunit alpha: accA (MTUNDRAET4_0221); acetyl-CoA carboxylase carboxyl transferase subunit beta: accD (MTUNDRAET4_2147); acetyl-CoA carboxylase biotin carboxyl carrier protein: accB (MTUNDRAET4_4212).
Acetyl-CoA => alpha-Isopropylmalate. alpha-Isopropylmalate + CoA <=> Acetyl-CoA + 3-Methyl-2-oxobutanoic acid + H2O (R01213, EC 2.3.3.13). Catalysed by 2-isopropylmalate synthase: cimA (MTUNDRAET4_0187), leuA (MTUNDRAET4_1447).
Oxaloacetate <=> Phosphoenolpyruvate. ATP + Oxaloacetate <=> ADP + Phosphoenolpyruvate + CO2 (R00341, EC 4.1.1.49). Catalysed by phosphoenolpyruvate carboxykinase (ATP): pckA (MTUNDRAET4_2121).
Phosphoenolpyruvate => Pyruvate. Nucleoside triphosphate + Pyruvate <=> NDP + Phosphoenolpyruvate (R02320, EC 2.7.1.40). Catalysed by pyruvate kinase: pyk.
(S)-Malate <=> Fumarate. (S)-Malate <=> Fumarate + H2O (R01082, EC 4.2.1.2). Catalysed by fumarate hydratase, class II: fumC (MTUNDRAET4_0163.1).
Acetaldehyde <=> Acetyl-CoA. Acetaldehyde + CoA + NAD+ <=> Acetyl-CoA + NADH + H+ (R00228, EC 1.2.1.10). Catalysed by acetaldehyde dehydrogenase: mhpF (MTUNDRAET4_3893).
Acetaldehyde <=> Acetate. Acetaldehyde + NADP+ + H2O <=> Acetate + NADPH + H+ (R00711, EC 1.2.1.-). Catalysed by aldehyde dehydrogenase: acoD (MTUNDRAET4_2664).
Ethanol <=> Acetaldehyde. Ethanol + NAD+ <=> Acetaldehyde + NADH + H+ (R00754, EC 1.1.1.1). Catalysed by alcohol dehydrogenase, propanol-preferring: adhA (MTUNDRAET4_2776).
(R)-S-Lactoylglutathione => (R)-Lactate. (R)-S-Lactoylglutathione + H2O <=> Glutathione + (R)-Lactate (R01736, EC 3.1.2.6). Catalysed by hydroxyacylglutathione hydrolase: gloB (MTUNDRAET4_3821).
(R)-S-Lactoylglutathione <=> Methylglyoxal. (R)-S-Lactoylglutathione <=> Glutathione + Methylglyoxal (R02530, EC 4.4.1.5). Catalysed by lactoylglutathione lyase: MTUNDRAET4_0069.1, MTUNDRAET4_0137.1, gloA (MTUNDRAET4_0260).
Ethanol <=> Acetaldehyde. Ethanol + 2 Ferricytochrome c <=> 2 Ferrocytochrome c + Acetaldehyde + 2 H+ (R05198, EC 1.1.2.8). Catalysed by alcohol dehydrogenase (cytochrome c): MTUNDRAET4_1881.
Ethanol <=> Acetaldehyde. Ethanol + 2 Ferricytochrome cL <=> Acetaldehyde + 2 Ferrocytochrome cL + 2 H+ (R09127, EC 1.1.2.7). Catalysed by methanol dehydrogenase (cytochrome c) subunit 1: mxaF (MTUNDRAET4_1612); methanol dehydrogenase (cytochrome c) subunit 2: mxaI (MTUNDRAET4_1609).

Modules complete in this genome:
Phosphate acetyltransferase-acetate kinase pathway, acetyl-CoA => acetate (M00579)
CAM (Crassulacean acid metabolism), dark (M00168)
Pyruvate oxidation, pyruvate => acetyl-CoA (M00307)
CAM (Crassulacean acid metabolism), light (M00169)
